L-threonine biosynthesis in Clavibacter michiganensis subsp. michiganensis NCPPB 382

Class: Amino-acid biosynthesis. Proteins placed by automatic annotation (unreviewed entries).

Sub-pathway: L-threonine from L-aspartate
Step 1 of 5: aspartate kinase (EC 2.7.2.4). Genes: lysC (CMM_0902, A5CPE1)
  L-aspartate + ATP = 4-phospho-L-aspartate + ADP [RHEA:23776]
Step 2 of 5: aspartate-semialdehyde dehydrogenase (EC 1.2.1.11). Genes: asdA (CMM_0903, A5CPE2)
  L-aspartate 4-semialdehyde + phosphate + NADP(+) = 4-phospho-L-aspartate + NADPH + H(+) [RHEA:24284]
Step 3 of 5: homoserine dehydrogenase (EC 1.1.1.3). Genes: thrA (CMM_1153, A5CQ44)
  L-homoserine + NAD(+) = L-aspartate 4-semialdehyde + NADH + H(+) [RHEA:15757]
  L-homoserine + NADP(+) = L-aspartate 4-semialdehyde + NADPH + H(+) [RHEA:15761]
Step 5 of 5: threonine synthase (EC 4.2.3.1). Genes: thrC (CMM_1154, A5CQ45)
  O-phospho-L-homoserine + H2O = L-threonine + phosphate [RHEA:10840]
